Sulfur metabolism - Corynebacterium sanguinis
KEGG pathway csan00920
Organism: Corynebacterium sanguinis (Prokaryotes > Bacteria > Actinomycetota > Corynebacterium)
Derived from the reference map by orthology, which does not show that the pathway is active here.
Class: Metabolism > Energy metabolism

Sulfur is an essential element for life and the metabolism of organic sulfur compounds plays an important role in the global sulfur cycle. Sulfur occurs in various oxidation states ranging from +6 in sulfate to -2 in sulfide (H2S). Sulfate reduction can occur in both an energy consuming assimilatory pathway and an energy producing dissimilatory pathway. The assimilatory pathway, which is found in a wide range of organisms, produces reduced sulfur compounds for the biosynthesis of S-containing amino acids and does not lead to direct excretion of sulfide. In the dissimilatory pathway, which is restricted to obligatory anaerobic bacterial and archaeal lineages, sulfate (or sulfur) is the terminal electron acceptor of the respiratory chain producing large quantities of inorganic sulfide. Both pathways start from the activation of sulfate by reaction with ATP to form adenylyl sulfate (APS). In the assimilatory pathway APS is converted to 3'-phosphoadenylyl sulfate (PAPS) and then reduced to sulfite, and sulfite is further reduced to sulfide by the assimilatory sulfite reductase. In the dissimilatory pathway APS is directly reduced to sulfite, and sulfite is further reduced to sulfide by the dissimilatory sulfite reductase. The capacity for oxidation of sulfur is quite widespread among bacteria and archaea, comprising phototrophs and chemolithoautotrophs. The SOX (sulfur-oxidation) system is a well-known sulfur oxidation pathway and is found in both photosynthetic and non-photosynthetic sulfur-oxidizing bacteria. Green sulfur bacteria and purple sulfur bacteria carry out anoxygenic photosynthesis with reduced sulfur compounds such as sulfide and elemental sulfur, as well as thiosulfate (in some species with the SOX system), as the electron donor for photoautotrophic growth. In some chemolithoautotrophic sulfur oxidizers (such as Thiobacillus denitrificans), it has been suggested that dissimilatory sulfur reduction enzymes operate in the reverse direction, forming a sulfur oxidation pathway from sulfite to APS and then to sulfate.

Cysteine biosynthesis, serine => cysteine (module M00021, complete in this genome)
1) L-Serine => O-Acetyl-L-serine. L-Serine + Acetyl-CoA <=> O-Acetyl-L-serine + CoA (R00586, EC 2.3.1.30). Catalysed by serine O-acetyltransferase: cysE (E3227_05970).
2) O-Acetyl-L-serine + Hydrogen sulfide => L-Cysteine. O-Acetyl-L-serine + Hydrogen sulfide <=> L-Cysteine + Acetate (R00897, EC 2.5.1.47). Catalysed by cysteine synthase: cysK (E3227_05975).

Assimilatory sulfate reduction, sulfate => H2S (module M00176, partly present)
1) Sulfate <=> Adenylyl sulfate. ATP + Sulfate <=> Diphosphate + Adenylyl sulfate (R00529, EC 2.7.7.4). Catalysed by sulfate adenylyltransferase subunit 1: E3227_05130; sulfate adenylyltransferase subunit 2: E3227_05125.
2) Adenylyl sulfate => 3'-Phosphoadenylyl sulfate. Reaction R00509. No gene is listed for this step.
3) 3'-Phosphoadenylyl sulfate => Sulfite. Thioredoxin + 3'-Phosphoadenylyl sulfate <=> Thioredoxin disulfide + Sulfite + Adenosine 3',5'-bisphosphate (R02021, EC 1.8.4.8). Catalysed by phosphoadenosine phosphosulfate reductase: E3227_05120.
4) Sulfite <=> Hydrogen sulfide. Hydrogen sulfide + 6 Oxidized ferredoxin + 3 H2O <=> Sulfite + 6 Reduced ferredoxin + 6 H+ (R00859, EC 1.8.7.1). Catalysed by sulfite reductase (ferredoxin): E3227_05110.

Further reactions
3'-Phosphoadenylyl sulfate => Adenylyl sulfate. 3'-Phosphoadenylyl sulfate + H2O <=> Adenylyl sulfate + Orthophosphate (R00508, EC 3.1.3.7). Catalysed by 3'(2'), 5'-bisphosphate nucleotidase: E3227_00725; bifunctional oligoribonuclease and PAP phosphatase NrnA: E3227_08245.
O-Succinyl-L-homoserine + Hydrogen sulfide => Succinate + L-Homocysteine. O-Succinyl-L-homoserine + Hydrogen sulfide <=> L-Homocysteine + Succinate (R01288, EC 2.5.1.48). Catalysed by cystathionine gamma-synthase: E3227_06390.
Thiosulfate => Sulfite. Thiosulfate + Cyanide ion <=> Sulfite + Thiocyanate (R01931, EC 2.8.1.1). Catalysed by thiosulfate/3-mercaptopyruvate sulfurtransferase: E3227_01775, E3227_05225.
L-Homoserine => O-Succinyl-L-homoserine. Succinyl-CoA + L-Homoserine <=> CoA + O-Succinyl-L-homoserine (R01777, EC 2.3.1.46). Catalysed by homoserine O-acetyltransferase/O-succinyltransferase: E3227_01920.
Alkanesulfonate => Sulfite. Alkanesulfonate + Reduced FMN + Oxygen <=> Aldehyde + FMN + Sulfite + H2O (R07210, EC 1.14.14.5). Catalysed by FMN reductase: E3227_08805.
Methanesulfonic acid => Sulfite. Methanesulfonic acid + Reduced FMN + Oxygen <=> FMN + Sulfite + H2O + Formaldehyde (R10206, EC 1.14.14.34, 1.14.14.5). Catalysed by FMN reductase: E3227_08805.

Modules complete in this genome
Cysteine biosynthesis, serine => cysteine (M00021)
